(S)-allantoin degradation in Sistotremastrum niveocremeum HHB9708

Class: Nitrogen metabolism. Proteins placed by automatic annotation (unreviewed entries).

Sub-pathway: allantoate from (S)-allantoin
Step 1 of 1: allantoinase (EC 3.5.2.5). Genes: SISNIDRAFT_414286 (A0A164SB56)
  (S)-allantoin + H2O = allantoate + H(+) [RHEA:17029]
